Non-phosphorylated Entner-Doudoroff pathway in Afipia carboxidovorans OM5

Genome GCF_000218565.1 (Alphaproteobacteria); 7 of 11 orthologous groups present.

- Gld, Glucose 1-dehydrogenase (COG2303; EC 1.1.5.9): OCA5_RS06685 (WP_012563885.1, 541 aa), OCA5_RS07095 (WP_012563798.1, 539 aa)
  a quinone + D-glucose = D-glucono-1,5-lactone + a quinol
- GntK, Gluconate kinase (COG3265; EC 2.7.1.12): OCA5_RS14575 (WP_012562231.1, 180 aa)
  D-gluconate + ATP = 6-phospho-D-gluconate + ADP + H(+)
- Gad, Gluconate dehydratase (COG4948; EC 4.2.1.39): OCA5_RS06465 (WP_012563932.1, 362 aa), OCA5_RS13250 (WP_012562511.1, 328 aa), OCA5_RS16630 (WP_012561805.1, 389 aa)
  D-gluconate = 2-dehydro-3-deoxy-D-gluconate + H2O
- CutA, Glyceraldehyde dehydrogenase large chain (COG1529; EC 1.2.99.8): OCA5_RS03160 (WP_012564634.1, 735 aa), OCA5_RS11985 (WP_012562776.1, 733 aa), OCA5_RS17225 (WP_013913730.1, 809 aa)
  D-glyceraldehyde + A + H2O = (R)-glycerate + AH2 + H(+)
- CutB, Glyceraldehyde dehydrogenase medium chain (COG1319; EC 1.2.99.8): OCA5_RS11980 (WP_012562777.1, 334 aa), OCA5_RS17215 (WP_013913728.1, 288 aa)
  D-glyceraldehyde + A + H2O = (R)-glycerate + AH2 + H(+)
- CutC, Glyceraldehyde dehydrogenase small chain (COG2080; EC 1.2.99.8): OCA5_RS03155 (WP_012564635.1, 156 aa), OCA5_RS11975 (WP_012562778.1, 209 aa), OCA5_RS17220 (WP_013913729.1, 166 aa)
  D-glyceraldehyde + A + H2O = (R)-glycerate + AH2 + H(+)
- GckA, Glycerate 2-kinase (COG2379; EC 2.7.1.165): OCA5_RS03465 (WP_013912843.1, 426 aa)
  (R)-glycerate + ATP = (2R)-2-phosphoglycerate + ADP + H(+)
Not found in this genome: Gdh (COG1063), Gnl (COG3386), GntF (COG1070), GarK (COG1929)
